A KEGG organism pathway
Organism: Candidatus Methylacidiphilum fumarolicum (Prokaryotes > Bacteria > Verrucomicrobiota > Methylacidiphilum)
Genes are placed on KEGG's reference pathway by orthology. The organism may not use every step.

## Reaction sequence 1
1. L-Aspartate => 4-Phospho-L-aspartate. ATP + L-Aspartate <=> ADP + 4-Phospho-L-aspartate (R00480, EC 2.7.2.4). Catalysed by aspartate kinase: lysC (MFUM_0276).
2. 4-Phospho-L-aspartate => L-Aspartate 4-semialdehyde. L-Aspartate 4-semialdehyde + Orthophosphate + NADP+ <=> 4-Phospho-L-aspartate + NADPH + H+ (R02291, EC 1.2.1.11). Catalysed by aspartate-semialdehyde dehydrogenase: asd (MFUM_1751).
3. L-Aspartate 4-semialdehyde => (2S,4S)-4-Hydroxy-2,3,4,5-tetrahydrodipicolinate. L-Aspartate 4-semialdehyde + Pyruvate <=> (2S,4S)-4-Hydroxy-2,3,4,5-tetrahydrodipicolinate + H2O (R10147, EC 4.3.3.7). Catalysed by 4-hydroxy-tetrahydrodipicolinate synthase: dapA (MFUM_0415).
4. (2S,4S)-4-Hydroxy-2,3,4,5-tetrahydrodipicolinate => 2,3,4,5-Tetrahydrodipicolinate. 2,3,4,5-Tetrahydrodipicolinate + NAD+ + H2O <=> (2S,4S)-4-Hydroxy-2,3,4,5-tetrahydrodipicolinate + NADH + H+ (R04198, EC 1.17.1.8). Catalysed by 4-hydroxy-tetrahydrodipicolinate reductase: dapB (MFUM_0416). Alternatively: 2,3,4,5-Tetrahydrodipicolinate + NADP+ + H2O <=> (2S,4S)-4-Hydroxy-2,3,4,5-tetrahydrodipicolinate + NADPH + H+ (R04199, EC 1.17.1.8). Catalysed by 4-hydroxy-tetrahydrodipicolinate reductase: dapB.
5. 2,3,4,5-Tetrahydrodipicolinate <=> LL-2,6-Diaminoheptanedioate. LL-2,6-Diaminoheptanedioate + 2-Oxoglutarate <=> 2,3,4,5-Tetrahydrodipicolinate + L-Glutamate + H2O (R07613, EC 2.6.1.83). Catalysed by LL-diaminopimelate aminotransferase: dapL (MFUM_2169).
6. LL-2,6-Diaminoheptanedioate <=> meso-2,6-Diaminoheptanedioate (R02735, EC 5.1.1.7). Catalysed by diaminopimelate epimerase: dapF (MFUM_0414).
7. meso-2,6-Diaminoheptanedioate => L-Lysine. meso-2,6-Diaminoheptanedioate <=> L-Lysine + CO2 (R00451, EC 4.1.1.20). Catalysed by diaminopimelate decarboxylase: lysA (MFUM_1283).

## Reaction sequence 2 (genes listed for only part of it)
1. L-Aspartate => 4-Phospho-L-aspartate. Reaction R00480 (lysC), as in step 1 of reaction sequence 1.
2. 4-Phospho-L-aspartate => L-Aspartate 4-semialdehyde. Reaction R02291 (asd), as in step 2 of reaction sequence 1.
3. L-Aspartate 4-semialdehyde => (2S,4S)-4-Hydroxy-2,3,4,5-tetrahydrodipicolinate. Reaction R10147 (dapA), as in step 3 of reaction sequence 1.
4. (2S,4S)-4-Hydroxy-2,3,4,5-tetrahydrodipicolinate => 2,3,4,5-Tetrahydrodipicolinate. Reaction R04198 (dapB), as in step 4 of reaction sequence 1. Alternatively: Reaction R04199 (dapB), as in step 4 of reaction sequence 1.
5. 2,3,4,5-Tetrahydrodipicolinate => N-Succinyl-2-L-amino-6-oxoheptanedioate. Reaction R04365. No gene is listed for this step.
6. N-Succinyl-2-L-amino-6-oxoheptanedioate <=> N-Succinyl-LL-2,6-diaminoheptanedioate. N-Succinyl-LL-2,6-diaminoheptanedioate + 2-Oxoglutarate <=> N-Succinyl-2-L-amino-6-oxoheptanedioate + L-Glutamate (R04475, EC 2.6.1.17). Catalysed by acetylornithine/N-succinyldiaminopimelate aminotransferase: argD (MFUM_0135).
7. N-Succinyl-LL-2,6-diaminoheptanedioate => LL-2,6-Diaminoheptanedioate. N-Succinyl-LL-2,6-diaminoheptanedioate + H2O <=> Succinate + LL-2,6-Diaminoheptanedioate (R02734, EC 3.5.1.18). Catalysed by succinyl-diaminopimelate desuccinylase: argE (MFUM_0671).
8. LL-2,6-Diaminoheptanedioate <=> meso-2,6-Diaminoheptanedioate. Reaction R02735 (dapF), as in step 6 of reaction sequence 1.
9. meso-2,6-Diaminoheptanedioate => L-Lysine. Reaction R00451 (lysA), as in step 7 of reaction sequence 1.

## Further reactions
* meso-2,6-Diaminoheptanedioate => UDP-N-acetylmuramoyl-L-alanyl-gamma-D-glutamyl-meso-2,6-diaminopimelate. ATP + UDP-N-acetylmuramoyl-L-alanyl-D-glutamate + meso-2,6-Diaminoheptanedioate <=> ADP + Orthophosphate + UDP-N-acetylmuramoyl-L-alanyl-gamma-D-glutamyl-meso-2,6-diaminopimelate (R02788, EC 6.3.2.13). Catalysed by UDP-N-acetylmuramoyl-L-alanyl-D-glutamate--2,6-diaminopimelate ligase: murE (MFUM_1702).
* UDP-N-acetylmuramoyl-L-alanyl-gamma-D-glutamyl-meso-2,6-diaminopimelate => UDP-N-acetylmuramoyl-L-alanyl-D-glutamyl-6-carboxy-L-lysyl-D-alanyl-D-alanine. ATP + UDP-N-acetylmuramoyl-L-alanyl-gamma-D-glutamyl-meso-2,6-diaminopimelate + D-Alanyl-D-alanine <=> ADP + Orthophosphate + UDP-N-acetylmuramoyl-L-alanyl-D-glutamyl-6-carboxy-L-lysyl-D-alanyl-D-alanine (R04617, EC 6.3.2.10). Catalysed by UDP-N-acetylmuramoyl-tripeptide--D-alanyl-D-alanine ligase: murF (MFUM_1696).
* L-Homoserine <=> L-Aspartate 4-semialdehyde. L-Homoserine + NAD+ <=> L-Aspartate 4-semialdehyde + NADH + H+ (R01773, EC 1.1.1.3). Catalysed by homoserine dehydrogenase: hom (MFUM_1852).
* L-Homoserine <=> L-Aspartate 4-semialdehyde. L-Homoserine + NADP+ <=> L-Aspartate 4-semialdehyde + NADPH + H+ (R01775, EC 1.1.1.3). Catalysed by homoserine dehydrogenase: hom.

This pathway is Lysine biosynthesis - Candidatus Methylacidiphilum fumarolicum.
KEGG pathway mfh00300
Class: Metabolism > Amino acid metabolism

## Modules complete in this genome
* Lysine biosynthesis, DAP aminotransferase pathway, aspartate => lysine (M00527)
